Vitamin B6 metabolism in Porphyromonas gingivalis TDC60
Subsystem of AGORA2 Porphyromonas gingivalis TDC60, a genome-scale metabolic model of Porphyromonas gingivalis TDC60, version 2.01. It holds 9 reactions and 8 genes.
Reactions are grouped by the subsystem they have in other AGORA2 strains.

- 4-Phospho-D-erythronate + NAD+ <-> H+ + NADH + 2-Oxo-3-hydroxy-4-phosphobutanoate in the cytoplasm. Erythronate 4-phosphate (4per) dehydrogenase (EC 1.1.1.290), encoded by 1030843.3.1146_3.peg or 1030843.3.2112_4.peg.
- L-glutamate + 2-Oxo-3-hydroxy-4-phosphobutanoate <-> 2-Oxoglutarate + O-Phospho-4-hydroxy-L-threonine in the cytoplasm. O-Phospho-4-hydroxy-L-threonine:2-oxoglutarate aminotransferase (EC 2.6.1.52), encoded by 1030843.3.2113.peg.
- NAD+ + O-Phospho-4-hydroxy-L-threonine <-> 2-Amino-3-oxo-4-phosphonooxybutyrate + H+ + NADH in the cytoplasm. NAD-dependent threonine 4-phosphate dehydrogenase (EC 1.1.1.262), encoded by 1030843.3.2131_6.peg.
- 2-Amino-3-oxo-4-phosphonooxybutyrate + H+ -> 3-Amino-2-oxopropyl phosphate + CO2 in the cytoplasm. 4-hydroxythreonine-4-phosphate dehydrogenase (EC 1.1.1.262), encoded by PGTDC60_RS09675.
- 3-Amino-2-oxopropyl phosphate + 1-deoxy-D-xylulose 5-phosphate -> 2 H2O + H+ + Pyridoxine 5-phosphate + phosphate in the cytoplasm. pyridoxine 5-phosphate synthase (EC 2.6.99.2), encoded by 1030843.3.1692.peg.
- O2 + Pyridoxine 5-phosphate -> Hydrogen peroxide + Pyridoxal 5-phosphate in the cytoplasm. Pyridoxine 5-Phosphate Oxidase (EC 1.4.3.5), encoded by 1030843.3.560.peg.
- NAD+ + Pyridoxine 5-phosphate -> H+ + NADH + Pyridoxal 5-phosphate in the cytoplasm. pyridoxine 5-phosphate oxidase (anaerboic (EC 1.4.3.5), no gene assigned.
- NAD+ + O-Phospho-4-hydroxy-L-threonine <-> 3-Amino-2-oxopropyl phosphate + CO2 + NADH in the cytoplasm. 4-(phosphonooxy)threonine:NAD oxidoreductase, encoded by PGTDC60_RS09675.
- H2O + O2 + Pyridoxamine 5-phosphate -> Hydrogen peroxide + Ammonium + Pyridoxal 5-phosphate in the cytoplasm. Pyridoxamine 5-Phosphate Oxidase (EC 1.4.3.5), encoded by PGTDC60_RS02580.